Organism: Solanum tuberosum
Source: MapMan bin assignment (PLAZA 5.0)

Genes assigned to this bin (2):
- LOC102594416
- PDHE1-A

MapMan bin: Cellular respiration > pyruvate oxidation > mitochondrial pyruvate dehydrogenase complex > component E1 heterodimer > subunit alpha
Identifier: 2.2.1.1.1
Parent bin: Cellular respiration > pyruvate oxidation > mitochondrial pyruvate dehydrogenase complex > component E1 heterodimer
